EMBL GEMs Caldimicrobium thiodismutans TF1: Vitamins and Cofactor Biosynthesis
Organism: Caldimicrobium thiodismutans TF1
11 reactions and 9 genes.
The model file names no subsystems; reactions are grouped by the subsystem or pathway that their identifiers have in BiGG, VMH, KEGG or MetaCyc, so a group may be only a fragment of its pathway.

1. Futalosine synthase (FUTS)
   Chorismate + H+ + IMP + Phosphoenolpyruvate → CO2 + 2 Phosphate + Pyruvate + Futalosine  (cytosol)
   Genes: THC_RS01180

2. Futalosine hydrolase (FUTH), EC 3.2.2.26
   H2O + Futalosine → Hypoxanthine + De-hypoxanthine futalosine  (cytosol)

3. Dehypoxanthinylfutalosine cyclase (DHXFUTC)
   2 S-Adenosyl-L-methionine + 2 Flavodoxin reduced + De-hypoxanthine futalosine → 2 5'-Deoxyadenosine + 2 Flavodoxin semi oxidized + 2 L-Methionine + Cyclic de-hypoxanthine futalosine  (cytosol)
   Genes: WP_068512155.1 or THC_RS07395

4. 1,4-dihydroxy-6-naphthoate synthase (DHNAS)
   Cyclic de-hypoxanthine futalosine → 1,4-Dihydroxy-2-naphthoate + D-Glyceraldehyde  (cytosol)
   Genes: THC_RS06360

5. Hydroxymethylpyrimidine kinase (CTP) (HMPK2)
   4-Amino-5-hydroxymethyl-2-methylpyrimidine + CTP → 4-Amino-2-methyl-5-phosphomethylpyrimidine + CDP + H+  (cytosol)
   Genes: thiE

6. Hydroxymethylpyrimidine kinase (UTP) (HMPK3)
   4-Amino-5-hydroxymethyl-2-methylpyrimidine + UTP → 4-Amino-2-methyl-5-phosphomethylpyrimidine + H+ + UDP  (cytosol)
   Genes: thiE

7. Hydroxymethylpyrimidine kinase (GTP) (HMPK4)
   4-Amino-5-hydroxymethyl-2-methylpyrimidine + GTP → 4-Amino-2-methyl-5-phosphomethylpyrimidine + GDP + H+  (cytosol)
   Genes: thiE

8. 5,10-methylenetetrahydrofolate reductase (FADH2) (MTHFR), EC 1.7.99.5
   FADH2 + H+ + 5,10-Methylenetetrahydrofolate → 5-Methyltetrahydrofolate + FAD  (cytosol)
   Genes: THC_RS09645

9. Phosphopantothenate-cysteine ligase (PPNCL), EC 6.3.2.5
   D-4'-Phosphopantothenate + CTP + L-Cysteine → N-((R)-4-Phosphopantothenoyl)-L-cysteine + CDP + H+ + Phosphate  (cytosol)
   Genes: coaBC

10. Oxygen Independent coproporphyrinogen-III oxidase (CPPPGOAN2)
   2 S-Adenosyl-L-methionine + Coproporphyrinogen III + 2 NADPH + 2 Ferredoxin (oxidized form 4:2) → 2 CO2 + 2 5'-Deoxyadenosine + 2 H+ + 2 L-Methionine + 2 NADP+ + Protoporphyrinogen IX + 2 Ferredoxin (reduced form 4:2)  (cytosol)
   Genes: hemW

11. 2C-methyl-D-erythritol 2,4 cyclodiphosphate dehydratase (MECDPDH4)
   2-C-methyl-D-erythritol 2,4-cyclodiphosphate + H+ + Ferredoxin (reduced form 4:2) → 1-hydroxy-2-methyl-2-(E)-butenyl 4-diphosphate + H2O + Ferredoxin (oxidized form 4:2)  (cytosol)
   Genes: ispG

Genes: hemW, THC_RS06360, WP_068512155.1, THC_RS07395, THC_RS01180, thiE, ispG, THC_RS09645, coaBC